Organism: Streptococcus milleri. Proteins placed by automatic annotation (unreviewed entries).

Member: aldose 1-epimerase (EC 5.1.3.3). Genes: galM (NCTC11063_00080, A0A380L2X9)
  alpha-D-glucose = beta-D-glucose [RHEA:10264]

Pathway: hexose metabolism (carbohydrate metabolism) in Streptococcus milleri.
